Organism: Homo sapiens
Modification: phosphorylation
Evidence: text mining, prediction, high-throughput screens or automatic expansion of pathway diagrams; not curated as such by hand; the effect may be indirect

Proteins and sites reported downstream:
FYN: Tyr420 [Sparser; PMID 30419241]
GRIA1: Ser863 [REACH, Sparser; PMID 23747591, 24231469, 25689263]
MECP2: Ser423 [REACH; PMID 21956448]
SRC: Tyr419 [REACH; PMID 30419241, 30599269]
STX1A: Ser14 [REACH, Sparser; PMID 25774383]

Upstream protein: AMPH
Protein name: Amphiphysin